Path2Models BMID000000141255: Inositol phosphate metabolism
Organism: Xenopus tropicalis
35 reactions and 60 genes.
The model assigns no subsystems; reactions are grouped by the KEGG pathway of their KEGG reaction, so a group may be only a fragment of its pathway. Arrows are two-way because the pipeline did not curate directions.

1. D-glyceraldehyde-3-phosphate aldose-ketose-isomerase, EC 5.3.1.1
   glycerone phosphate <-> D-glyceraldehyde 3-phosphate  (intracellular)
   Genes: tpi1
   KEGG R01015

2. myo-Inositol:oxygen oxidoreductase, EC 1.13.99.1
   H(+) + H2O + D-glucopyranuronate <-> myo-inositol + dioxygen  (intracellular)
   Genes: miox
   KEGG R01184

3. 1D-myo-Inositol 4-phosphate phosphohydrolase, EC 3.1.3.25
   H2O + 1D-myo-inositol 4-phosphate(2-) <-> myo-inositol + phosphate  (intracellular)
   Genes: impa2 or bpnt2 or impa1
   KEGG R01186

4. 1D-myo-Inositol 3-phosphate phosphohydrolase, EC 3.1.3.25
   H2O + 1D-myo-inositol 3-phosphate(2-) <-> myo-inositol + phosphate  (intracellular)
   Genes: impa2 or bpnt2 or impa1
   KEGG R01187

5. 1D-myo-Inositol 1-phosphate phosphohydrolase, EC 3.1.3.25
   H2O + 1D-myo-inositol 1-phosphate(2-) <-> myo-inositol + phosphate  (intracellular)
   Genes: impa2 or bpnt2 or impa1
   KEGG R01185

6. CDP-diacylglycerol:myo-inositol 3-phosphatidyltransferase, EC 2.7.8.11
   H(+) + CMP + a 1-phosphatidyl-1D-myo-inositol <-> myo-inositol + a CDP-diacylglycerol  (intracellular)
   Genes: cdipt
   KEGG R01802

7. Phosphatidylinositol-3,4,5-trisphosphate 3-phosphohydrolase, EC 3.1.3.67, 3.1.3.86
   H2O + 1-phosphatidyl-1D-myo-inositol 3,4,5-trisphosphate <-> 1-phosphatidyl-1D-myo-inositol 3,4-bisphosphate + phosphate  (intracellular)
   Genes: pten or inpp5d
   KEGG R04513, R09827

8. ATP:1-phosphatidyl-1D-myo-inositol-5-phosphate 4-phosphotransferase, EC 2.7.1.149
   H(+) + 1-phosphatidyl-1D-myo-inositol 3,4-bisphosphate + ADP <-> ATP + 1-phosphatidyl-1D-myo-inositol 5-phosphate(3-)  (intracellular)
   Genes: pip4k2a or pip4k2b or pip4k2c
   KEGG R05803

9. ATP:1-phosphatidyl-1D-myo-inositol 3-phosphotransferase, EC 2.7.1.137
   H(+) + 1-phosphatidyl-1D-myo-inositol 5-phosphate(3-) + ADP <-> ATP + a 1-phosphatidyl-1D-myo-inositol  (intracellular)
   Genes: pik3c3 or mtm1 or pik3r1 or pik3r3 or pik3r5
   KEGG R03362

10. ATP:1-Phosphatidyl-1D-myo-inositol 4-phosphotransferase, EC 2.7.1.67
   H(+) + 1-phosphatidyl-1D-myo-inositol 4-phosphate + ADP <-> ATP + a 1-phosphatidyl-1D-myo-inositol  (intracellular)
   Genes: pi4kb or pi4ka or pi4k2b or pi4k2a
   KEGG R03361

11. 1-Phosphatidyl-1D-myo-inositol 3-phosphate 3-phosphohydrolase, EC 3.1.3.-, 3.1.3.64
   H2O + 1-phosphatidyl-1D-myo-inositol 5-phosphate(3-) <-> a 1-phosphatidyl-1D-myo-inositol + phosphate  (intracellular)
   Genes: mtm1 or pik3c3
   KEGG R03363

12. 1-Phosphatidyl-D-myo-inositol inositolphosphohydrolase, EC 3.1.4.3, 4.6.1.13
   H2O + a 1-phosphatidyl-1D-myo-inositol <-> 1,2-diacyl-sn-glycerol + 1D-myo-inositol 1-phosphate(2-)  (intracellular)
   Genes: LOC100494672
   KEGG R03332

13. 1-Phosphatidyl-1D-myo-inositol-4,5-bisphosphate inositoltrisphosphohydrolase, EC 3.1.4.11
   H2O + 1-phosphatidyl-1D-myo-inositol 3,4-bisphosphate <-> H(+) + 1D-myo-inositol 1,4,5-trisphosphate + 1,2-diacyl-sn-glycerol  (intracellular)
   Genes: plcb4 or plcd4 or plcb3 or plcd1 or plce1 or LOC100496658 or plcg1 or plcg2 or plcd3 or plcb1
   KEGG R03435

14. ATP:1D-myo-inositol-1,4,5-trisphosphate 6-phosphotransferase, EC 2.7.1.151
   H(+) + 1D-myo-inositol 1,4,5,6-tetrakisphosphate(8-) + ADP <-> 1D-myo-inositol 1,4,5-trisphosphate + ATP  (intracellular)
   Genes: ipmk
   KEGG R05800

15. D-myo-Inositol 1,3,4,5-tetrakisphosphate 3-phosphohydrolase, EC 3.1.3.62
   H2O + 1D-myo-inositol 1,3,4,5-tetrakisphosphate(8-) <-> 1D-myo-inositol 1,4,5-trisphosphate + phosphate  (intracellular)
   Genes: minpp1
   KEGG R03434

16. ATP:1D-myo-inositol-1,4,5-trisphosphate 3-phosphotransferase, EC 2.7.1.127
   H(+) + 1D-myo-inositol 1,3,4,5-tetrakisphosphate(8-) + ADP <-> 1D-myo-inositol 1,4,5-trisphosphate + ATP  (intracellular)
   Genes: itpka or itpkb or itpkc
   KEGG R03433

17. D-myo-Inositol-1,4,5-trisphosphate 5-phosphohydrolase, EC 3.1.3.56
   H2O + 1D-myo-inositol 1,4,5-trisphosphate <-> 1D-myo-inositol 1,4-bisphosphate(4-) + phosphate  (intracellular)
   Genes: inpp5k or inpp5a or inpp5j
   KEGG R03394

18. D-myo-Inositol-1,4-bisphosphate 1-phosphohydrolase, EC 3.1.3.57
   1D-myo-inositol 1,4-bisphosphate(4-) + H2O <-> 1D-myo-inositol 4-phosphate(2-) + phosphate  (intracellular)
   Genes: inpp1
   KEGG R03393

19. D-myo-Inositol-1,3-bisphosphate 3-phosphohydrolase, EC 3.1.3.64
   1D-myo-inositol 1-phosphate(2-) + phosphate <-> D-myo-inositol (2,4) bisphosphate + H2O  (intracellular)
   Genes: mtm1
   KEGG R03330

20. ATP:1-phosphatidyl-1D-myo-inositol-3-phosphate 5-phosphotransferase, EC 2.7.1.150
   H(+) + ADP + 1-phosphatidyl-1D-myo-inositol 3,5-bisphosphate <-> ATP + 1-phosphatidyl-1D-myo-inositol 5-phosphate(3-)  (intracellular)
   Genes: pikfyve
   KEGG R05802

21. 1-phosphatidyl-1D-myo-inositol-3,4-bisphosphate 4-phosphohydrolase, EC 3.1.3.66, 3.1.3.78
   H2O + 1-phosphatidyl-1D-myo-inositol 3,4-bisphosphate <-> 1-phosphatidyl-1D-myo-inositol 5-phosphate(3-) + phosphate  (intracellular)
   Genes: inpp4b or inpp4a
   KEGG R07299, R08981

22. Phosphatidyl-myo-inositol-4,5-bisphosphate 4-phosphohydrolase, EC 3.1.3.36, 3.1.3.64
   H2O + 1-phosphatidyl-1D-myo-inositol 3,4-bisphosphate <-> 1-phosphatidyl-1D-myo-inositol 4-phosphate + phosphate  (intracellular)
   Genes: ocrl or synj2 or inpp5e or synj1 or inpp5b or pip5k1c or pip5k1b or pip5kl1 or pip5k1a or mtm1
   KEGG R04404, R06875

23. ATP:1-phosphatidyl-1D-myo-inositol-4-phosphate 5-phosphotransferase, EC 2.7.1.154, 2.7.1.68
   H(+) + 1-phosphatidyl-1D-myo-inositol 3,4-bisphosphate + ADP <-> 1-phosphatidyl-1D-myo-inositol 4-phosphate + ATP  (intracellular)
   Genes: pip5k1c or pip5k1b or pip5kl1 or pip5k1a or pik3c2a or ocrl or synj2 or inpp5e or synj1 or inpp5b or pik3r1 or pik3r3 or pik3r5
   KEGG R03469, R05795

24. ATP:1-phosphatidyl-1D-myo-inositol-4,5-bisphosphate 3-phosphotransferase, EC 2.7.1.153
   H(+) + ADP + 1-phosphatidyl-1D-myo-inositol 3,4,5-trisphosphate <-> 1-phosphatidyl-1D-myo-inositol 3,4-bisphosphate + ATP  (intracellular)
   Genes: pik3ca or pik3cg or pik3cb or pik3r1 or pik3r3 or pik3r5
   KEGG R04545

25. D-myo-Inositol 1,3,4,5-tetrakisphosphate 5-phosphohydrolase, EC 3.1.3.56
   H2O + 1D-myo-inositol 1,3,4,5-tetrakisphosphate(8-) <-> 1D-myo-inositol 1,3,4-trisphosphate(6-) + phosphate  (intracellular)
   Genes: inpp5k or inpp5a or inpp5j
   KEGG R03430

26. ATP:1D-myo-inositol-1,3,4-trisphosphate 5-phosphotransferase, EC 2.7.1.134, 2.7.1.159
   H(+) + 1D-myo-inositol 1,3,4,5-tetrakisphosphate(8-) + ADP <-> ATP + 1D-myo-inositol 1,3,4-trisphosphate(6-)  (intracellular)
   Genes: itpk1
   KEGG R03428

27. ATP:1D-myo-inositol-1,3,4-trisphosphate 6-phosphotransferase, EC 2.7.1.127, 2.7.1.134, 2.7.1.159
   H(+) + ADP + myo-inositol 1,3,4,6-tetrakisphosphate(8-) <-> ATP + 1D-myo-inositol 1,3,4-trisphosphate(6-)  (intracellular)
   Genes: itpk1
   KEGG R03429

28. D-myo-Inositol 1,3,4-trisphosphate 1-phosphohydrolase, EC 3.1.3.57
   H2O + 1D-myo-inositol 1,3,4-trisphosphate(6-) <-> D-myo-inositol (3,4)-bisphosphate + phosphate  (intracellular)
   Genes: inpp1
   KEGG R03427

29. D-myo-Inositol-3,4-bisphosphate 4-phosphohydrolase, EC 3.1.3.66
   H2O + D-myo-inositol (3,4)-bisphosphate <-> 1D-myo-inositol 3-phosphate(2-) + phosphate  (intracellular)
   Genes: inpp4b or inpp4a
   KEGG R04372

30. 1D-myo-inositol-3-phosphate lyase (isomerizing), EC 5.5.1.4
   beta-D-glucose 6-phosphate(2-) <-> 1D-myo-inositol 3-phosphate(2-)  (intracellular)
   Genes: isyna1
   KEGG R07324

31. ATP:1D-myo-inositol 1,3,4,5,6-pentakisphosphate 2-phosphotransferase, EC 2.7.1.158
   H(+) + 1D-myo-inositol hexakisphosphate + ADP <-> ATP + myo-inositol 1,3,4,5,6-pentakisphosphate(10-)  (intracellular)
   Genes: ippk
   KEGG R05202

32. ATP:1D-myo-inositol-1,4,5-trisphosphate 6-phosphotransferase, EC 2.7.1.134, 2.7.1.151
   H(+) + ADP + myo-inositol 1,3,4,5,6-pentakisphosphate(10-) <-> 1D-myo-inositol 1,4,5,6-tetrakisphosphate(8-) + ATP  (intracellular)
   Genes: ipmk
   KEGG R05801

33. ATP:1D-myo-inositol-3,4,5,6-tetrakisphosphate 1-phosphotransferase, EC 2.7.1.134, 2.7.1.151
   H(+) + ADP + myo-inositol 1,3,4,5,6-pentakisphosphate(10-) <-> 1D-myo-inositol 3,4,5,6-tetrakisphosphate(8-) + ATP  (intracellular)
   Genes: itpk1
   KEGG R03479

34. 3-Oxopropanoate:NAD+ oxidoreductase (decarboxylating, CoA-acetylating), EC 1.2.1.-, 1.2.1.18, 1.2.1.27
   CoA + 3-oxopropanoate + NAD(+) <-> NADH(2-) + CO(2) + acetyl-CoA(4-)  (intracellular)
   Genes: aldh6a1
   KEGG R00705

35. 3-Oxopropanoate:NADP+ oxidoreductase (decarboxylating, CoA-acetylating), EC 1.2.1.-, 1.2.1.18
   CO(2) + acetyl-CoA(4-) + NADPH <-> CoA + 3-oxopropanoate + NADP(+)  (intracellular)
   Genes: aldh6a1
   KEGG R00706

Genes: tpi1, miox, aldh6a1, pip4k2a, pip4k2b, pip4k2c, ocrl, synj2, inpp5e, synj1, inpp5b, pip5k1c, pip5k1b, pip5kl1, pip5k1a, mtm1, ipmk, pten, inpp5d, minpp1, inpp5k, inpp5a, inpp5j, itpka, itpkb, itpkc, itpk1, inpp1, inpp4b, inpp4a, isyna1, impa2, bpnt2, impa1, pi4kb, pi4ka, pi4k2b, pi4k2a, pik3c2a, pik3r1, pik3r3, pik3r5, pik3c3, plcb4, plcd4, plcb3, plcd1, plce1, LOC100496658, plcg1, plcg2, plcd3, plcb1, LOC100494672, ippk, pik3ca, pik3cg, pik3cb, pikfyve, cdipt